Organism: Geosporobacter ferrireducens. Proteins placed by automatic annotation (unreviewed entries).

Sub-pathway: D-glyceraldehyde 3-phosphate and glycerone phosphate from D-glucose
Step 2 of 4: glucose-6-phosphate isomerase (EC 5.3.1.9). Genes: Gferi_19120 (A0A1D8GKM0), Gferi_19115 (A0A1D8GKM8), pgi (Gferi_23065, A0A1D8GMR1)
  alpha-D-glucose 6-phosphate = beta-D-fructose 6-phosphate [RHEA:11816]
Step 3 of 4: diphosphate--fructose-6-phosphate 1-phosphotransferase (EC 2.7.1.90). Genes: pfp (Gferi_19765, A0A1D8GKY8)
  beta-D-fructose 6-phosphate + diphosphate = beta-D-fructose 1,6-bisphosphate + phosphate + H(+) [RHEA:13613]
Step 3 of 4: 6-phosphofructokinase (EC 2.7.1.11). Genes: pfkA (Gferi_20950, A0A1D8GLJ4)
  beta-D-fructose 6-phosphate + ATP = beta-D-fructose 1,6-bisphosphate + ADP + H(+) [RHEA:16109]

Sub-pathway: D-glyceraldehyde 3-phosphate from glycerone phosphate
Step 1 of 1: triose-phosphate isomerase (EC 5.3.1.1). Genes: Gferi_18060 (A0A1D8GK61), tpiA (Gferi_24460, A0A1D8GNH5)
  D-glyceraldehyde 3-phosphate = dihydroxyacetone phosphate [RHEA:18585]

Sub-pathway: pyruvate from D-glyceraldehyde 3-phosphate
Step 2 of 5: phosphoglycerate kinase (EC 2.7.2.3). Genes: pgk (Gferi_24455, A0A1D8GNB0)
  (2R)-3-phosphoglycerate + ATP = (2R)-3-phospho-glyceroyl phosphate + ADP [RHEA:14801]
Step 3 of 5: phosphoglycerate mutase (2,3-diphosphoglycerate-dependent) (EC 5.4.2.11); phosphoglycerate mutase (2,3-diphosphoglycerate-independent) (EC 5.4.2.12). Genes: gpmI (Gferi_20250, A0A1D8GL82)
  (2R)-2-phosphoglycerate = (2R)-3-phosphoglycerate [RHEA:15901]
Step 4 of 5: phosphopyruvate hydratase (EC 4.2.1.11). Genes: eno (Gferi_24465, A0A1D8GND1)
  (2R)-2-phosphoglycerate = phosphoenolpyruvate + H2O [RHEA:10164]
Step 5 of 5: pyruvate kinase (EC 2.7.1.40). Genes: Gferi_20955 (A0A1D8GLJ9)
  pyruvate + ATP = phosphoenolpyruvate + ADP + H(+) [RHEA:18157]

Pathway: glycolysis (carbohydrate degradation) in Geosporobacter ferrireducens.
